Organism: Ectothiorhodospira magna. Proteins placed by automatic annotation (unreviewed entries).

Member: 3-deoxy-8-phosphooctulonate synthase (EC 2.5.1.55). Genes: kdsA (SAMN05421693_10671, A0A1H9ATI4)
  D-arabinose 5-phosphate + phosphoenolpyruvate + H2O = 3-deoxy-alpha-D-manno-2-octulosonate-8-phosphate + phosphate [RHEA:14053]
Member: Kdo2-lipid IVA acyltransferase (EC 2.3.1.241). Genes: lpxL (SAMN05421693_12246, A0A1H9EPB7)
  an alpha-Kdo-(2->4)-alpha-Kdo-(2->6)-lipid IVA + a fatty acyl-[ACP] = an alpha-Kdo-(2->4)-alpha-Kdo-(2->6)-(acyl)-lipid IVA + holo-[ACP] [RHEA:69396]

Pathway: lipopolysaccharide biosynthesis (bacterial outer membrane biogenesis) in Ectothiorhodospira magna.
